One subsystem of EMBL GEMs Alloactinosynnema iranicum IBRC M 10403, a genome-scale metabolic model of Alloactinosynnema iranicum IBRC M 10403: 5 reactions and 10 genes.
The model file names no subsystems; reactions are grouped by the subsystem or pathway that their identifiers have in BiGG, VMH, KEGG or MetaCyc, so a group may be only a fragment of its pathway.

- H+ + NADPH + Succinic semialdehyde <=> Gamma-hydroxybutyrate + NADP+ in the cytosol. Gamma-hydroxybutyrate dehydrogenase (NADPH) (EC 1.1.1.-, 1.1.1.), encoded by WP_091451154.1.
- Butanoyl-CoA <=> Isobutyryl-CoA in the cytosol. Isobutyryl-CoA mutase (EC 5.4.99.13), encoded by WP_091449119.1 and WP_091451723.1.
- Myo-Inositol + NAD+ => H+ + NADH + 2-Inosose in the cytosol. Inositol 2-dehydrogenase (EC 1.1.1.18), encoded by WP_091450332.1 or WP_091453547.1.
- Acetoacetate + Succinyl-CoA => Acetoacetyl-CoA + Succinate in the cytosol. 3-oxoacid CoA-transferase (Succinyl-CoA: acetoacetate) (EC 2.8.3.5), encoded by WP_091449770.1 and WP_091449771.1.
- Menaquinone 8 [cytosol] + Succinate [cytosol] + 2 H+ [periplasm] => Fumarate [cytosol] + 2 H+ [cytosol] + Menaquinol 8 [cytosol]. Fumarate reductase / succinate dehydrogenase (irreversible) (periplasmic, membrane potential dissipating), encoded by WP_091449457.1 and WP_091449458.1 and WP_091449459.1.

Subsystem: Central Metabolism